DNA replication in Metallosphaera cuprina Ar-4

Class: Genetic information processing. Proteins placed by automatic annotation (unreviewed entries).

Member: ribonucleoside-diphosphate reductase (EC 1.17.4.1). Genes: Mcup_0512 (F4G0K0)
  a 2'-deoxyribonucleoside 5'-diphosphate + [thioredoxin]-disulfide + H2O = a ribonucleoside 5'-diphosphate + [thioredoxin]-dithiol [RHEA:23252]
